Glycine biosynthesis in Thermoactinomyces mirandus

Class: Amino-acid biosynthesis. Proteins placed by automatic annotation (unreviewed entries).

Sub-pathway: glycine from L-serine
Step 1 of 1: glycine hydroxymethyltransferase (EC 2.1.2.1). Genes: glyA (H2C83_11630, A0A7W1XTF2)
  (6R)-5,10-methylene-5,6,7,8-tetrahydrofolate + glycine + H2O = (6S)-5,6,7,8-tetrahydrofolate + L-serine [RHEA:15481]
